MapMan bin: Vesicle trafficking > post-Golgi trafficking > clathrin coated vesicle (CCV) machinery > TPLATE cargo co-adaptor complex > component EH
Species: Marchantia polymorpha
Database: MapMan bin assignment (PLAZA 5.0)
Identifier: 22.3.1.7.7
Parent bin: Vesicle trafficking > post-Golgi trafficking > clathrin coated vesicle (CCV) machinery > TPLATE cargo co-adaptor complex

Genes assigned to this bin (2):
- Mapoly0036s0102
- Mapoly0065s0050
